EMBL GEMs Mycobacterium bohemicum DSM 44277: Redox Metabolism
Organism: Mycobacterium bohemicum DSM 44277
9 reactions and 12 genes.
The model file names no subsystems; reactions are grouped by the subsystem or pathway that their identifiers have in BiGG, VMH, KEGG or MetaCyc, so a group may be only a fragment of its pathway.

1. BMNMSHS
   Mycothiol (reduced) + Bimane => 2 H+ + Bimane conjugated mycothiol (mtb)  (cytosol)

2. Cys-1D-myo-inositol 2-deoxy-D-glucopyranoside synthase (CIGAMS)
   ATP + L-Cysteine + 1D-myo-inositol 2-deoxy-D-glucopyranoside => AMP + 2 H+ + Diphosphate + Cys-1D-myo-inositol 2-deoxy-D-glucopyranoside  (cytosol)
   Genes: WP_085178818.1

3. CYTBD2
   2 H+ [cytosol] + Menaquinol 8 [cytosol] + 0.5 O2 [cytosol] => H2O [cytosol] + Menaquinone 8 [cytosol] + 2 H+ [extracellular space]
   Genes: WP_085178983.1 and WP_085178984.1 and WP_085178985.1 and WP_090349853.1

4. MYCTR
   NADP+ + 2 Mycothiol (reduced) <=> H+ + NADPH + Mycothiol (oxidized - dimer)  (cytosol)
   Genes: WP_085180829.1

5. MYCTR2
   Oxidized glutathione + 2 Mycothiol (reduced) <=> 2 Reduced glutathione + Mycothiol (oxidized - dimer)  (cytosol)
   Genes: WP_085180829.1

6. Peroxidase (multiple substrates) (PRDX), EC 1.11.1.7
   Hydrogen peroxide + Methanol => Formaldehyde + 2 H2O  (cytosol)
   Genes: WP_085181075.1

7. Aldehyde dehydrogenase  formaldehyde  NAD (ALDD1), EC 1.2.1.46
   Formaldehyde + H2O + NAD+ => Formate + 2 H+ + NADH  (cytosol)
   Genes: WP_085180662.1 or WP_085181507.1 or WP_085181734.1 or WP_085182220.1

8. FORMCOAL
   ATP + CoA + Formate => AMP + Formyl-CoA + Diphosphate  (cytosol)

9. Formyl coa hydrolase (FCOAH2), EC 3.1.2.10
   Formyl-CoA + H2O => CoA + Formate + H+  (cytosol)
   Genes: WP_085181181.1